Organism: Aestuariispira insulae. Proteins placed by automatic annotation (unreviewed entries).

Member: acyl phosphate:glycerol-3-phosphate acyltransferase (EC 2.3.1.275). Genes: plsY (DFP90_104179, A0A3D9HN21)
  an acyl phosphate + sn-glycerol 3-phosphate = a 1-acyl-sn-glycero-3-phosphate + phosphate [RHEA:34075]
Member: phosphate acyltransferase (EC 2.3.1.274). Genes: plsX (DFP90_101154, A0A3D9HWT3)
  a fatty acyl-[ACP] + phosphate = an acyl phosphate + holo-[ACP] [RHEA:42292]

Pathway: phospholipid metabolism (lipid metabolism) in Aestuariispira insulae.
